Organism: Digitaria exilis
Source: MapMan bin assignment (PLAZA 5.0)

Genes assigned to this bin (2):
- Dexi9A01G0042100
- Dexi9B01G0041240

MapMan bin: Phytohormone action > brassinosteroid > biosynthesis > steroid 22-alpha-hydroxylase (DWF4)
Identifier: 11.3.1.1
Parent bin: Phytohormone action > brassinosteroid > biosynthesis
